Protein modification > phosphorylation > CK protein kinase superfamily > protein kinase (MLK)
Chenopodium quinoa, MapMan bin assignment (PLAZA 5.0)

Identifier: 18.4.4.2
Parent bin: Protein modification > phosphorylation > CK protein kinase superfamily

Genes assigned to this bin (8):
- LOC110707532 (casein kinase 1-like protein HD16)
- AUR62032689
- AUR62019206
- LOC110729857 (casein kinase 1-like protein HD16)
- LOC110736125 (casein kinase 1-like protein HD16)
- LOC110696238 (casein kinase 1-like protein HD16)
- AUR62022196
- LOC110705544 (casein kinase 1-like protein HD16)
